Path2Models BMID000000141986: Nitrogen metabolism
Organism: Entamoeba histolytica HM-1:IMSS
7 reactions and 5 genes.
The model assigns no subsystems; reactions are grouped by the KEGG pathway of their KEGG reaction, so a group may be only a fragment of its pathway. Arrows are two-way because the pipeline did not curate directions.

1. Nitrite reductase (NAD(P)H), EC 1.7.1.4
   5 H(+) + nitrite + 3 NADPH ⇌ NH4(+) + 2 H2O + 3 NADP(+)  (intracellular)
   Genes: EHI_153000

2. L-Glutamate:NADP+ oxidoreductase (transaminating), EC 1.4.1.13
   H(+) + 2-oxoglutarate + L-glutamine zwitterion + NADPH ⇌ NADP(+) + 2 L-glutamate  (intracellular)
   Genes: EHI_110520 or EHI_006080 or EHI_075150

3. L-glutamate:NAD+ oxidoreductase (transaminating), EC 1.4.1.14
   H(+) + NADH(2-) + 2-oxoglutarate + L-glutamine zwitterion ⇌ NAD(+) + 2 L-glutamate  (intracellular)
   Genes: EHI_110520 or EHI_006080 or EHI_075150

4. L-glutamate:NAD+ oxidoreductase (deaminating), EC 1.4.1.2, 1.4.1.3, 1.4.1.4
   H2O + NAD(+) + L-glutamate ⇌ H(+) + NADH(2-) + NH4(+) + 2-oxoglutarate  (intracellular)
   Genes: EHI_075150 or EHI_006080 or EHI_110520

5. L-Glutamate:NADP+ oxidoreductase (deaminating), EC 1.4.1.13, 1.4.1.2, 1.4.1.3, 1.4.1.4
   H2O + NADP(+) + L-glutamate ⇌ H(+) + NH4(+) + 2-oxoglutarate + NADPH  (intracellular)
   Genes: EHI_006080 or EHI_075150 or EHI_110520

6. NIRBD-RXN.c, EC 1.6.6.-, 1.7.1.4
   5 H(+) + 3 NADH(2-) + nitrite ⇌ NH4(+) + 2 H2O + 3 NAD(+)  (intracellular)
   Genes: EHI_153000

7. carbonate hydro-lyase (carbon-dioxide-forming), EC 1.6.5.4, 4.2.1.1
   H(+) + bicarbonate ⇌ CO(2) + H2O  (intracellular)
   Genes: EHI_073380

Genes: EHI_110520, EHI_006080, EHI_075150, EHI_153000, EHI_073380